Organism: Quercus lobata
Source: MapMan bin assignment (PLAZA 5.0)

Genes assigned to this bin (1):
- QL02p010842

MapMan bin: Cell cycle organisation > mitosis and meiosis > sister chromatid separation > spindle assembly checkpoint machinery > checkpoint protein (TANMEI)
Identifier: 13.3.4.5.7
Parent bin: Cell cycle organisation > mitosis and meiosis > sister chromatid separation > spindle assembly checkpoint machinery
